A KEGG organism pathway
Organism: Thiomicrolovo subterrani (Prokaryotes > Bacteria > Campylobacterota > Thiomicrolovo)
Derived from the reference map by orthology, which does not show that the pathway is active here.
Only part of this genome's gene assignments is listed here.

## Reactions
- D-Glyceraldehyde 3-phosphate + Pyruvate <=> 1-Deoxy-D-xylulose 5-phosphate. Pyruvate + D-Glyceraldehyde 3-phosphate <=> 1-Deoxy-D-xylulose 5-phosphate + CO2 (R05636, EC 2.2.1.7). Catalysed by 1-deoxy-D-xylulose-5-phosphate synthase: dxs (WCX49_11025).
- 1-Deoxy-D-xylulose 5-phosphate => 2-C-Methyl-D-erythritol 4-phosphate. 2-C-Methyl-D-erythritol 4-phosphate + NADP+ <=> 1-Deoxy-D-xylulose 5-phosphate + NADPH + H+ (R05688, EC 1.1.1.267). Catalysed by 1-deoxy-D-xylulose-5-phosphate reductoisomerase: dxr (WCX49_00855).
- 2-C-Methyl-D-erythritol 2,4-cyclodiphosphate => 1-Hydroxy-2-methyl-2-butenyl 4-diphosphate. 2-C-Methyl-D-erythritol 2,4-cyclodiphosphate + 2 Reduced ferredoxin <=> 1-Hydroxy-2-methyl-2-butenyl 4-diphosphate + H2O + 2 Oxidized ferredoxin (R08689, EC 1.17.7.1). Catalysed by (E)-4-hydroxy-3-methylbut-2-enyl-diphosphate synthase: ispG (WCX49_03120).
- 2-C-Methyl-D-erythritol 2,4-cyclodiphosphate => 1-Hydroxy-2-methyl-2-butenyl 4-diphosphate. 1-Hydroxy-2-methyl-2-butenyl 4-diphosphate + H2O + Oxidized flavodoxin <=> 2-C-Methyl-D-erythritol 2,4-cyclodiphosphate + Reduced flavodoxin (R10859, EC 1.17.7.3). Catalysed by (E)-4-hydroxy-3-methylbut-2-enyl-diphosphate synthase: ispG.

The pathway described above: Terpenoid backbone biosynthesis - Thiomicrolovo subterrani
KEGG pathway tsub00900
Class: Metabolism > Metabolism of terpenoids and polyketides

Terpenoids, also known as isoprenoids, are a large class of natural products consisting of isoprene (C5) units. There are two biosynthetic pathways, the mevalonate pathway and the non-mevalonate pathway or the MEP/DOXP pathway, for the terpenoid building blocks: isopentenyl diphosphate (IPP) and dimethylallyl diphosphate (DMAPP). The action of prenyltransferases then generates higher-order building blocks: geranyl diphosphate (GPP), farsenyl diphosphate (FPP), and geranylgeranyl diphosphate (GGPP), which are the precursors of monoterpenoids (C10), sesquiterpenoids (C15), and diterpenoids (C20), respectively. Condensation of these building blocks gives rise to the precursors of sterols (C30) and carotenoids (C40). The MEP/DOXP pathway is absent in higher animals and fungi, but in green plants the MEP/DOXP and mevalonate pathways co-exist in separate cellular compartments. The MEP/DOXP pathway, operating in the plastids, is responsible for the formation of essential oil monoterpenes and linalyl acetate, some sesquiterpenes, diterpenes, and carotenoids and phytol. The mevalonate pathway, operating in the cytosol, gives rise to triterpenes, sterols, and most sesquiterpenes.
